Pathway: Biotin metabolism - Enoplosus armatus (old wife)
KEGG pathway earm00780
Organism: Enoplosus armatus (old wife) (Eukaryotes > Animals > Fishes > other Teleostei)
The steps and any description are KEGG's general ones. This genome's genes are matched to them by orthology.
Only part of this genome's gene assignments is listed here.
Class: Metabolism > Metabolism of cofactors and vitamins

[Reactions]
* Malonyl-[acp] methyl ester => 3-Ketoglutaryl-[acp] methyl ester. Malonyl-[acp] methyl ester + Malonyl-[acyl-carrier protein] <=> 3-Ketoglutaryl-[acp] methyl ester + CO2 + Acyl-carrier protein (R10115, EC 2.3.1.179). Catalysed by 3-oxoacyl-[acyl-carrier-protein] synthase II: oxsm (139299371).
* Glutaryl-[acp] methyl ester => 3-Ketopimeloyl-[acp] methyl ester. Glutaryl-[acp] methyl ester + Malonyl-[acyl-carrier protein] <=> 3-Ketopimeloyl-[acp] methyl ester + CO2 + Acyl-carrier protein (R10119, EC 2.3.1.179). Catalysed by 3-oxoacyl-[acyl-carrier-protein] synthase II: oxsm.
* Biotin => Biotinyl-5'-AMP. ATP + Biotin <=> Diphosphate + Biotinyl-5'-AMP (R01074, EC 6.3.4.10, 6.3.4.11, 6.3.4.15, 6.3.4.9). Catalysed by biotin---protein ligase: hlcs (139295197).
* Biotinyl-5'-AMP => Holo-[carboxylase]. Biotinyl-5'-AMP + Apo-[carboxylase] <=> AMP + Holo-[carboxylase] (R05145, EC 6.3.4.10, 6.3.4.11, 6.3.4.15, 6.3.4.9). Catalysed by biotin---protein ligase: hlcs.
* Biocytin => L-Lysine + Biotin. Biocytin + H2O <=> Biotin + L-Lysine (R01077, EC 3.5.1.12). Catalysed by biotinidase: btd (139298554).
